Galactose metabolism in Mycobacterium paragordonae
Subsystem of 1389713.6 (emmamglass/ProbioticsAndWomensHealth), a genome-scale metabolic model of Mycobacterium paragordonae. It holds 10 reactions and 27 genes.
The model file names no subsystems; reactions are grouped by the subsystem or pathway that their identifiers have in BiGG, VMH, KEGG or MetaCyc, so a group may be only a fragment of its pathway.
The model names genes by KEGG entries, such as nan:AArc1_2417. These are probably homologs, not this organism's own genes.

- UDP-glucose <-> UDP-galactose in the cytosol. 4-epimerase (EC 5.1.3.2), encoded by mtu:Rv0806c or nan:AArc1_2417 or sth:STH1370 or mnv:MNVI_32050 or mmm:W7S_02120 or mjl:Mjls_3772 or kfl:Kfla_2495 or hae:halTADL_2404 or mmc:Mmcs_3760 or sva:SVA_2032 or mmae:MMARE11_07780 or pot:E2E27_15480 or psp:PSPPH_4519 or mkn:MKAN_09860 or dfi:AXF13_14675 or bvl:BF3285c1_1511 or mes:Meso_0785 or mit:OCO_37020.
- D-Galactose 1-phosphate + UDP-glucose <-> UDP-galactose + Glucose-1-phosphate in the cytosol. UDPglucose:alpha-D-galactose-1-phosphate uridylyltransferase (EC 2.7.7.12), encoded by mshg:MSG_00812.
- UDP-galactose <-> UDP-D-galacto-1,4-furanose in the cytosol. UDP-D-galactopyranose furanomutase (EC 5.4.99.9), encoded by mmal:CKJ54_00995.
- Sucrose + H2O <-> D-Fructose + ALPHA-D-GLUCOSE in the cytosol. Sucrose Alpha-Glucohydrolase (EC 3.2.1.10, 3.2.1.20, 3.2.1.26), encoded by sna:Snas_3307 or dco:SAMEA4475696_1400 or mkn:MKAN_05510.
- beta-Lactose + H2O <-> beta D-Galactose + ALPHA-D-GLUCOSE in the cytosol. Lactose galactohydrolase (EC 3.2.1.108), encoded by jag:GJA_582.
- D-Tagatose 6-phosphate + CTP <-> D-Tagatose 1,6-biphosphate + H+ + CDP in the cytosol. CTP:D-Tagatose 6-phosphate 1-phosphotransferase (EC 2.7.1.11), encoded by mmae:MMARE11_33940.
- ITP + D-Tagatose 6-phosphate <-> H+ + IDP + D-Tagatose 1,6-biphosphate in the cytosol. ITP:D-Tagatose 6-phosphate 1-phosphotransferase (EC 2.7.1.11), encoded by mmae:MMARE11_33940.
- UTP + D-Tagatose 6-phosphate <-> UDP + H+ + D-Tagatose 1,6-biphosphate in the cytosol. UTP:D-Tagatose 6-phosphate 1-phosphotransferase (EC 2.7.1.11), encoded by mmae:MMARE11_33940.
- ATP + D-Tagatose 6-phosphate <-> ADP + H+ + D-Tagatose 1,6-biphosphate in the cytosol. ATP:D-tagatose-6-phosphate 1-phosphotransferase (EC 2.7.1.11, 2.7.1.144, 2.7.1.56), encoded by mmae:MMARE11_33940 or mmal:CKJ54_17425.
- ATP + Galactose <-> ADP + H+ + D-Galactose 1-phosphate in the cytosol. ATP:D-galactose 1-phosphotransferase (EC 2.7.1.6), encoded by mfj:MFLOJ_26500.